Peptidoglycan biosynthesis in Chryseobacterium hagamense

Class: Cell wall biogenesis. Proteins placed by automatic annotation (unreviewed entries).

Member: D-alanine--D-alanine ligase (EC 6.3.2.4). Genes: ddl (CHA01nite_30610, A0A511YQ48)
  2 D-alanine + ATP = D-alanyl-D-alanine + ADP + phosphate + H(+) [RHEA:11224]
Member: UDP-N-acetylmuramate dehydrogenase (EC 1.3.1.98). Genes: murB (CHA01nite_28510, A0A511YPI5)
  UDP-N-acetyl-alpha-D-muramate + NADP(+) = UDP-N-acetyl-3-O-(1-carboxyvinyl)-alpha-D-glucosamine + NADPH + H(+) [RHEA:12248]
Member: glutamate racemase (EC 5.1.1.3). Genes: murI (CHA01nite_30550, A0A511YQ46)
  L-glutamate = D-glutamate [RHEA:12813]
Member: UDP-N-acetylmuramoyl-L-alanine--D-glutamate ligase (EC 6.3.2.9). Genes: murD (CHA01nite_12460, A0A511YK26)
  UDP-N-acetyl-alpha-D-muramoyl-L-alanine + D-glutamate + ATP = UDP-N-acetyl-alpha-D-muramoyl-L-alanyl-D-glutamate + ADP + phosphate + H(+) [RHEA:16429]
Member: UDP-N-acetylglucosamine 1-carboxyvinyltransferase (EC 2.5.1.7). Genes: murA (CHA01nite_28580, A0A511YPK9)
  phosphoenolpyruvate + UDP-N-acetyl-alpha-D-glucosamine = UDP-N-acetyl-3-O-(1-carboxyvinyl)-alpha-D-glucosamine + phosphate [RHEA:18681]
Member: UDP-N-acetylmuramate--L-alanine ligase (EC 6.3.2.8). Genes: murC (CHA01nite_12490, A0A511YJX7)
  UDP-N-acetyl-alpha-D-muramate + L-alanine + ATP = UDP-N-acetyl-alpha-D-muramoyl-L-alanine + ADP + phosphate + H(+) [RHEA:23372]
Member: UDP-N-acetylmuramoyl-L-alanyl-D-glutamate--2,6-diaminopimelate ligase (EC 6.3.2.13). Genes: murE (CHA01nite_12430, A0A511YJZ6)
  UDP-N-acetyl-alpha-D-muramoyl-L-alanyl-D-glutamate + meso-2,6-diaminopimelate + ATP = UDP-N-acetyl-alpha-D-muramoyl-L-alanyl-gamma-D-glutamyl-meso-2,6-diaminopimelate + ADP + phosphate + H(+) [RHEA:23676]
Member: peptidoglycan glycosyltransferase (EC 2.4.99.28). Genes: mtgA (CHA01nite_10020, A0A511YJ71)
  [GlcNAc-(1->4)-Mur2Ac(oyl-L-Ala-gamma-D-Glu-L-Lys-D-Ala-D-Ala)](n)-di-trans,octa-cis-undecaprenyl diphosphate + beta-D-GlcNAc-(1->4)-Mur2Ac(oyl-L-Ala-gamma-D-Glu-L-Lys-D-Ala-D-Ala)-di-trans,octa-cis-undecaprenyl diphosphate = [GlcNAc-(1->4)-Mur2Ac(oyl-L-Ala-gamma-D-Glu-L-Lys-D-Ala-D-Ala)](n+1)-di-trans,octa-cis-undecaprenyl diphosphate + di-trans,octa-cis-undecaprenyl diphosphate + H(+) [RHEA:23708]
Member: UDP-N-acetylmuramoyl-tripeptide--D-alanyl-D-alanine ligase (EC 6.3.2.10). Genes: murF (CHA01nite_21710, A0A511YMJ6)
  D-alanyl-D-alanine + UDP-N-acetyl-alpha-D-muramoyl-L-alanyl-gamma-D-glutamyl-meso-2,6-diaminopimelate + ATP = UDP-N-acetyl-alpha-D-muramoyl-L-alanyl-gamma-D-glutamyl-meso-2,6-diaminopimeloyl-D-alanyl-D-alanine + ADP + phosphate + H(+) [RHEA:28374]
Member: phospho-N-acetylmuramoyl-pentapeptide-transferase (EC 2.7.8.13). Genes: mraY (CHA01nite_12450, A0A511YJY1)
  UDP-N-acetyl-alpha-D-muramoyl-L-alanyl-gamma-D-glutamyl-meso-2,6-diaminopimeloyl-D-alanyl-D-alanine + di-trans,octa-cis-undecaprenyl phosphate = di-trans,octa-cis-undecaprenyl diphospho-N-acetyl-alpha-D-muramoyl-L-alanyl-D-glutamyl-meso-2,6-diaminopimeloyl-D-alanyl-D-alanine + UMP [RHEA:28386]
Member: undecaprenyldiphospho-muramoylpentapeptide beta-N-acetylglucosaminyltransferase (EC 2.4.1.227). Genes: murG (CHA01nite_12480, A0A511YJX2)
  di-trans,octa-cis-undecaprenyl diphospho-N-acetyl-alpha-D-muramoyl-L-alanyl-D-glutamyl-meso-2,6-diaminopimeloyl-D-alanyl-D-alanine + UDP-N-acetyl-alpha-D-glucosamine = di-trans,octa-cis-undecaprenyl diphospho-[N-acetyl-alpha-D-glucosaminyl-(1->4)]-N-acetyl-alpha-D-muramoyl-L-alanyl-D-glutamyl-meso-2,6-diaminopimeloyl-D-alanyl-D-alanine + UDP + H(+) [RHEA:31227]
Other members. Genes: CHA01nite_33680 (A0A511YR11)
